Underwater shoot and internode elongation

Organism: Cucumis sativus
Source: Plant Reactome R-CSA-9030908; GO: response to water (GO:0009415)

Inferred computationally, by protein orthology, from the curated rice pathway; names of forms and residue numbers follow that pathway's proteins.

Parent pathway: Response to submergence

Steps:

Step 1: Binding of IPA1 and TBA1
Reaction: LOC101203301 -> TB1:IPA1 (SPL14)
Compartment: nucleoplasm
Where:
  TB1:IPA1 (SPL14) = complex of LOC101203301

Members (1): LOC101203301